Pathway: Sulfur relay system - Malaciobacter molluscorum
KEGG pathway amol04122
Organism: Malaciobacter molluscorum (Prokaryotes > Bacteria > Campylobacterota > Malaciobacter)
Projected from a reference pathway through KEGG orthologs, so not all of it need apply to this organism.
Class: Genetic Information Processing > Folding, sorting and degradation

Ubiquitin and ubiquitin-like proteins (Ubls) are signalling messengers that control many cellular functions, such as cell proliferation, apoptosis, and DNA repair. It is suggested that Ub-protein modification evolved from prokaryotic sulfurtransfer systems. Molybdenum cofactor (Moco) and thiamin are sulfur-containing cofactors whose biosynthesis includes a key sulfur transfer step that uses unique sulfur carrier proteins, MoaD and ThiS. Ubiquitin, MoaD, and ThiS are all structurally related proteins whose C-termini are activated through adenylation by homologous E1-like enzymes. s2T biosynthesis may share similar chemistry with Moco and thiamin synthesis. In Saccharomyces cerevisiae, Urm1 and Uba4 function as part of a ubl protein conjugation system, though they have sequence homology to bacterial sulfur-transfer enzymes and the ability to function in sulfur transfer.

Interactions and regulation (reference wiring, genes placed by orthology)
  Key: -> activation, -| inhibition, => induced expression, =| repressed expression, --- binding, -+- dissociation, ..> indirect effect, -/- lost interaction, ... state change.
  moaD --- thiF/AMOL_2148 [moeZR]
  moaD -> moaE
  iscS/AMOL_0987 [iscS] -> thiF/AMOL_2148 [moeZR]
  iscS/AMOL_0987 [iscS] -> thiI

Genes
  iscS (AMOL_0721): cysteine desulfurase [K04487; EC 2.8.1.7]
  AMOL_0987: NifS/IscS family cysteine desulfurase [K04487; EC 2.8.1.7]
  mnmA1 (AMOL_0526): tRNA U34 2-thiouridylase [K00566; EC 2.8.1.13]
  mnmA2 (AMOL_0527): tRNA U34 2-thiouridylase [K00566; EC 2.8.1.13]
  moaE (AMOL_2328): molybdopterin synthase, large subunit [K03635; EC 2.8.1.12]
  moaA (AMOL_0414): molybdenum cofactor biosynthesis protein A [K03639; EC 4.1.99.22]
  moaD (AMOL_2329): molybdopterin synthase, small subunit [K03636]
  thiF (AMOL_1204): ThiS adenylyltransferase [K21029; EC 2.7.7.80]
  AMOL_2148: FeThRed_B, RHOD domain-containing protein [K21147; EC 2.7.7.80, 2.7.7.-, 2.8.1.11, 2.8.1.-]
  moaC (AMOL_2702): molybdenum cofactor biosynthesis protein C [K03637; EC 4.6.1.17]
  mogA (AMOL_1259): molybdopterin adenylyltransferase [K03831; EC 2.7.7.75]
  thiI (AMOL_1577): tRNA uridine 4-sulfurtransferase [K03151; EC 2.8.1.4]
  thiS (AMOL_2442): thiamine biosynthesis protein [K03154]
